Organism: Eucalyptus grandis
Source: MapMan bin assignment (PLAZA 5.0)

Genes assigned to this bin (1):
- LOC104450924 (proteasome subunit beta type-3-A)

MapMan bin: Protein homeostasis > ubiquitin-proteasome system > 26S proteasome > 20S core particle > beta-type components > component beta type-3
Identifier: 19.2.5.1.2.3
Parent bin: Protein homeostasis > ubiquitin-proteasome system > 26S proteasome > 20S core particle > beta-type components
